Riboflavin biosynthesis in Amycolatopsis balhimycina DSM 5908

Class: Cofactor biosynthesis. Proteins placed by automatic annotation (unreviewed entries).

Sub-pathway: 2-hydroxy-3-oxobutyl phosphate from D-ribulose 5-phosphate
Step 1 of 1: 3,4-dihydroxy-2-butanone-4-phosphate synthase (EC 4.1.99.12); GTP cyclohydrolase II (EC 3.5.4.25). Genes: ribBA (DMA12_37270, A0A428W2P0)
  D-ribulose 5-phosphate = (2S)-2-hydroxy-3-oxobutyl phosphate + formate + H(+) [RHEA:18457]
  GTP + 4 H2O = 2,5-diamino-6-hydroxy-4-(5-phosphoribosylamino)-pyrimidine + formate + 2 phosphate + 3 H(+) [RHEA:23704]

Sub-pathway: 5-amino-6-(D-ribitylamino)uracil from GTP
Step 1 of 4: GTP cyclohydrolase II (EC 3.5.4.25). Genes: ribA (DMA12_31230, A0A428W7N7), ribA (DMA12_21410, A0A428WHP1), ribA (DMA12_04965, A0A428X177)
  GTP + 4 H2O = 2,5-diamino-6-hydroxy-4-(5-phosphoribosylamino)-pyrimidine + formate + 2 phosphate + 3 H(+) [RHEA:23704]
Step 2 of 4: diaminohydroxyphosphoribosylaminopyrimidine deaminase (EC 3.5.4.26); 5-amino-6-(5-phosphoribosylamino)uracil reductase (EC 1.1.1.193). Genes: DMA12_06615 (A0A428WYL5)
  2,5-diamino-6-hydroxy-4-(5-phosphoribosylamino)-pyrimidine + H2O + H(+) = 5-amino-6-(5-phospho-D-ribosylamino)uracil + NH4(+) [RHEA:21868]
  5-amino-6-(5-phospho-D-ribitylamino)uracil + NADP(+) = 5-amino-6-(5-phospho-D-ribosylamino)uracil + NADPH + H(+) [RHEA:17845]

Sub-pathway: riboflavin from 2-hydroxy-3-oxobutyl phosphate and 5-amino-6-(D-ribitylamino)uracil
Step 1 of 2: 6,7-dimethyl-8-ribityllumazine synthase (EC 2.5.1.78). Genes: ribH (DMA12_37275, A0A428W2S6)
  (2S)-2-hydroxy-3-oxobutyl phosphate + 5-amino-6-(D-ribitylamino)uracil = 6,7-dimethyl-8-(1-D-ribityl)lumazine + phosphate + 2 H2O + H(+) [RHEA:26152]

Not placed at a step:
Other members. Genes: DMA12_12590 (A0A428WSQ1)
